LPS core biosynthesis in Polaribacter aestuariivivens

Class: Bacterial outer membrane biogenesis. Proteins placed by automatic annotation (unreviewed entries).

Member: lipid IVA 3-deoxy-D-manno-octulosonic acid transferase (EC 2.4.99.12). Genes: FDT66_03060 (A0A5S3NAW4)
  lipid IVA (E. coli) + CMP-3-deoxy-beta-D-manno-octulosonate = alpha-Kdo-(2->6)-lipid IVA (E. coli) + CMP + H(+) [RHEA:28066]
